A KEGG organism pathway
Organism: Rhodovulum sulfidophilum (Prokaryotes > Bacteria > Alphaproteobacteria > Rhodovulum)
The steps and any description are KEGG's general ones. This genome's genes are matched to them by orthology.

Reaction sequence 1:
1) CO2 + D-Ribulose 1,5-bisphosphate => 3-Phospho-D-glycerate. D-Ribulose 1,5-bisphosphate + CO2 + H2O <=> 2 3-Phospho-D-glycerate (R00024, EC 4.1.1.39). Catalysed by ribulose-bisphosphate carboxylase large chain: NHU_01392, rbcL (NHU_03441); ribulose-bisphosphate carboxylase small chain: cbbS (NHU_03442).
2) 3-Phospho-D-glycerate => 3-Phospho-D-glyceroyl phosphate. ATP + 3-Phospho-D-glycerate <=> ADP + 3-Phospho-D-glyceroyl phosphate (R01512, EC 2.7.2.3). Catalysed by phosphoglycerate kinase: pgk (NHU_01394), pgk (NHU_02741).
3) 3-Phospho-D-glyceroyl phosphate => D-Glyceraldehyde 3-phosphate. D-Glyceraldehyde 3-phosphate + Orthophosphate + NAD+ <=> 3-Phospho-D-glyceroyl phosphate + NADH + H+ (R01061, EC 1.2.1.12). Catalysed by glyceraldehyde 3-phosphate dehydrogenase (phosphorylating): gap1 (NHU_01395).
4) D-Glyceraldehyde 3-phosphate <=> Glycerone phosphate (R01015, EC 5.3.1.1). Catalysed by triosephosphate isomerase (TIM): tpiA (NHU_02146).
5) D-Glyceraldehyde 3-phosphate + Glycerone phosphate => D-Fructose 1,6-bisphosphate. D-Fructose 1,6-bisphosphate <=> Glycerone phosphate + D-Glyceraldehyde 3-phosphate (R01068, EC 4.1.2.13). Catalysed by fructose-bisphosphate aldolase, class II: NHU_01393.
6) D-Fructose 1,6-bisphosphate => D-Fructose 6-phosphate. D-Fructose 1,6-bisphosphate + H2O <=> D-Fructose 6-phosphate + Orthophosphate (R00762, EC 3.1.3.11). Catalysed by fructose-1,6-bisphosphatase I: NHU_01398; fructose-1,6-bisphosphatase II / sedoheptulose-1,7-bisphosphatase: glpX (NHU_00465).
7) D-Fructose 6-phosphate + D-Glyceraldehyde 3-phosphate <=> D-Erythrose 4-phosphate + D-Xylulose 5-phosphate (R01067, EC 2.2.1.1). Catalysed by transketolase: tkt1 (NHU_01396).
8) D-Erythrose 4-phosphate + Glycerone phosphate => Sedoheptulose 1,7-bisphosphate. Sedoheptulose 1,7-bisphosphate <=> Glycerone phosphate + D-Erythrose 4-phosphate (R01829, EC 4.1.2.13). Catalysed by fructose-bisphosphate aldolase, class II: NHU_01393.
9) From the product of step 7: D-Erythrose 4-phosphate + D-Fructose 6-phosphate => Sedoheptulose 7-phosphate + D-Glyceraldehyde 3-phosphate. Sedoheptulose 7-phosphate + D-Glyceraldehyde 3-phosphate <=> D-Erythrose 4-phosphate + D-Fructose 6-phosphate (R08575, EC 2.2.1.2). Catalysed by transaldolase: tal (NHU_01122).
10) From the product of step 8: Sedoheptulose 1,7-bisphosphate => Sedoheptulose 7-phosphate. Sedoheptulose 1,7-bisphosphate + H2O <=> Sedoheptulose 7-phosphate + Orthophosphate (R01845, EC 3.1.3.11, 3.1.3.37). Catalysed by fructose-1,6-bisphosphatase II / sedoheptulose-1,7-bisphosphatase: glpX.
11) Sedoheptulose 7-phosphate + D-Glyceraldehyde 3-phosphate <=> D-Ribose 5-phosphate + D-Xylulose 5-phosphate (R01641, EC 2.2.1.1). Catalysed by transketolase: tkt1.
12) D-Ribose 5-phosphate <=> D-Ribulose 5-phosphate (R01056, EC 5.3.1.6). Catalysed by ribose 5-phosphate isomerase A: rpiA (NHU_03161).
13) From the product of step 11: D-Xylulose 5-phosphate => D-Ribulose 5-phosphate. D-Ribulose 5-phosphate <=> D-Xylulose 5-phosphate (R01529, EC 5.1.3.1). Catalysed by ribulose-phosphate 3-epimerase: rpe (NHU_01391).
14) D-Ribulose 5-phosphate => D-Ribulose 1,5-bisphosphate. ATP + D-Ribulose 5-phosphate <=> ADP + D-Ribulose 1,5-bisphosphate (R01523, EC 2.7.1.19). Catalysed by phosphoribulokinase: cbbP2 (NHU_01397).

Reaction sequence 2:
1) (S)-Malate <=> Pyruvate + CO2. (S)-Malate + NADP+ <=> Pyruvate + CO2 + NADPH + H+ (R00216, EC 1.1.1.40). Catalysed by malate dehydrogenase (oxaloacetate-decarboxylating)(NADP+): NHU_04031.
2) Pyruvate => Phosphoenolpyruvate. ATP + Pyruvate + Orthophosphate <=> AMP + Phosphoenolpyruvate + Diphosphate (R00206, EC 2.7.9.1). Catalysed by pyruvate, orthophosphate dikinase: ppdK (NHU_00979).

Further reactions:
- Oxaloacetate => (S)-Malate. (S)-Malate + NAD+ <=> Oxaloacetate + NADH + H+ (R00342, EC 1.1.1.37). Catalysed by malate dehydrogenase: mdh (NHU_00721).
- Oxaloacetate => Phosphoenolpyruvate. ATP + Oxaloacetate <=> ADP + Phosphoenolpyruvate + CO2 (R00341, EC 4.1.1.49). Catalysed by phosphoenolpyruvate carboxykinase (ATP): NHU_03554.

Name of this pathway: Carbon fixation in photosynthetic organisms - Rhodovulum sulfidophilum
KEGG pathway rsu00710
Class: Metabolism > Energy metabolism

Modules complete in this genome:
- Reductive pentose phosphate cycle (Calvin cycle) (M00165)
- CAM (Crassulacean acid metabolism), light (M00169)
